Polypeptide chain elongation in Kosmotoga pacifica

Class: Protein biosynthesis. Proteins placed by automatic annotation (unreviewed entries).

Other members. Genes: efp (IX53_01490, A0A0G2Z9F6)
